Organism: Clavibacter michiganensis. Proteins placed by automatic annotation (unreviewed entries).

Sub-pathway: 2-hydroxy-3-oxobutyl phosphate from D-ribulose 5-phosphate
Step 1 of 1: 3,4-dihydroxy-2-butanone-4-phosphate synthase (EC 4.1.99.12); GTP cyclohydrolase II (EC 3.5.4.25). Genes: ribBA (BFL37_04025, A0A251YSN9)
  D-ribulose 5-phosphate = (2S)-2-hydroxy-3-oxobutyl phosphate + formate + H(+) [RHEA:18457]
  GTP + 4 H2O = 2,5-diamino-6-hydroxy-4-(5-phosphoribosylamino)-pyrimidine + formate + 2 phosphate + 3 H(+) [RHEA:23704]

Sub-pathway: 5-amino-6-(D-ribitylamino)uracil from GTP
Step 2 of 4: diaminohydroxyphosphoribosylaminopyrimidine deaminase (EC 3.5.4.26); 5-amino-6-(5-phosphoribosylamino)uracil reductase (EC 1.1.1.193). Genes: ribD (BFL37_04015, A0A251YSP4)
  2,5-diamino-6-hydroxy-4-(5-phosphoribosylamino)-pyrimidine + H2O + H(+) = 5-amino-6-(5-phospho-D-ribosylamino)uracil + NH4(+) [RHEA:21868]
  5-amino-6-(5-phospho-D-ribitylamino)uracil + NADP(+) = 5-amino-6-(5-phospho-D-ribosylamino)uracil + NADPH + H(+) [RHEA:17845]

Sub-pathway: riboflavin from 2-hydroxy-3-oxobutyl phosphate and 5-amino-6-(D-ribitylamino)uracil
Step 1 of 2: 6,7-dimethyl-8-ribityllumazine synthase (EC 2.5.1.78). Genes: ribH (BFL37_04030, A0A251YT03)
  (2S)-2-hydroxy-3-oxobutyl phosphate + 5-amino-6-(D-ribitylamino)uracil = 6,7-dimethyl-8-(1-D-ribityl)lumazine + phosphate + 2 H2O + H(+) [RHEA:26152]

Pathway: riboflavin biosynthesis (cofactor biosynthesis) in Clavibacter michiganensis.
